One subsystem of HOMOLOGY (hanpo-GEM), a genome-scale metabolic model of Ogataea polymorpha: 3 reactions and 3 genes.

1. g-glutamyltransferase, EC 2.3.2.2, 3.4.19.13
   glutathione + L-alanine => L-cysteinylglycine + L-gamma-glutamyl-L-alanine  (cytoplasm)
   Genes: Hanpo2_16837
   Note: Included by getModelFromHomology

2. glutamate decarboxylase, EC 4.1.1.15
   H+ + L-glutamate => CO2 + gamma-aminobutyrate  (cytoplasm)
   Genes: Hanpo2_16095
   Note: Included by getModelFromHomology

3. glutamate dehydrogenase (NAD), EC 1.4.1.2
   H2O + L-glutamate + NAD => 2-oxoglutarate + ammonium + H+ + NADH  (cytoplasm)
   Genes: Hanpo2_82333
   Note: Included by getModelFromHomology

Subsystem: Taurine and hypotaurine metabolism